One subsystem of Aliivibrio_sp__A2_bc49__testmultiplegenomes_RAST_fbamodel_SEED_model (TheMEMOLab/SalmonMicrobialGenomeAtlas_SMGA), a genome-scale metabolic model of Aliivibrio sp.: 4 reactions and 11 genes.
The model file names no subsystems; reactions are grouped by the subsystem or pathway that their identifiers have in BiGG, VMH, KEGG or MetaCyc, so a group may be only a fragment of its pathway.

1. acetaldehyde:NAD+ oxidoreductase (CoA-acetylating), EC 1.2.1.10
   NAD + CoA + Acetaldehyde <=> NADH + Acetyl-CoA + H+  (cytosol_0)
   Genes: (Aliivibrio_sp._A2_bc49__testmultiplegenomes.RAST.CDS.4083 or Aliivibrio_sp._A2_bc49__testmultiplegenomes.RAST.CDS.1441 or Aliivibrio_sp._A2_bc49__testmultiplegenomes.RAST.CDS.1155 or Aliivibrio_sp._A2_bc49__testmultiplegenomes.RAST.CDS.4080) or Aliivibrio_sp._A2_bc49__testmultiplegenomes.RAST.CDS.1441

2. (S)-3-hydroxyacyl-CoA:NAD+ oxidoreductase, EC 1.1.1.157, 1.1.1.35
   NAD + 4 H+ + (3S)-3-Hydroxyadipyl-CoA <=> NADH + 3-Oxoadipyl-CoA  (cytosol_0)
   Genes: Aliivibrio_sp._A2_bc49__testmultiplegenomes.RAST.CDS.2411 or Aliivibrio_sp._A2_bc49__testmultiplegenomes.RAST.CDS.444 or Aliivibrio_sp._A2_bc49__testmultiplegenomes.RAST.CDS.445

3. 2-oxopent-4-enoate hydratase, EC 4.2.1.80
   H2O + Oxopent-4-enoate => 4-Hydroxy-2-oxovalerate  (cytosol_0)
   Genes: Aliivibrio_sp._A2_bc49__testmultiplegenomes.RAST.CDS.1293

4. L-Phenylalanine:2-oxoglutarate aminotransferase, EC 2.6.1.1, 2.6.1.5, 2.6.1.57
   2-Oxoglutarate + L-Phenylalanine <=> L-Glutamate + Phenylpyruvate  (cytosol_0)
   Genes: Aliivibrio_sp._A2_bc49__testmultiplegenomes.RAST.CDS.1335 or (Aliivibrio_sp._A2_bc49__testmultiplegenomes.RAST.CDS.3074 or Aliivibrio_sp._A2_bc49__testmultiplegenomes.RAST.CDS.801)

Subsystem: Phenylalanine metabolism